Lipoprotein biosynthesis (N-acyl transfer) in Streptomyces spinoverrucosus

Class: Protein modification. Proteins placed by automatic annotation (unreviewed entries).

Member: apolipoprotein N-acyltransferase (EC 2.3.1.269). Genes: lnt_1 (SSP24_28400, A0A4Y3VG30), lnt_2 (SSP24_46990, A0A4Y3VJB4)
  N-terminal S-1,2-diacyl-sn-glyceryl-L-cysteinyl-[lipoprotein] + a glycerophospholipid = N-acyl-S-1,2-diacyl-sn-glyceryl-L-cysteinyl-[lipoprotein] + a 2-acyl-sn-glycero-3-phospholipid + H(+) [RHEA:48228]
